One subsystem of Schizosaccharomyces_pombe (Yeast-Species-GEMs, models), a genome-scale metabolic model of Schizosaccharomyces pombe: 24 reactions and 19 genes.

1. acetyl-CoA C-acetyltransferase, EC 2.3.1.9
   2 acetyl-CoA <-> acetoacetyl-CoA + CoA  (cytoplasm)
   Genes: THIL_SCHPO
   MetaNetX MNXR95194

2. catalase, EC 1.11.1.6
   2 hydrogen peroxide -> 2 H2O + oxygen  (peroxisome)
   Genes: CATA_SCHPO
   MetaNetX MNXR96455

3. citrate synthase, peroxisomal, EC 2.3.3.16
   acetyl-CoA + H2O + oxaloacetate -> citrate + CoA + H+  (peroxisome)
   Genes: CISY_SCHPO
   MetaNetX MNXR96920

4. citrate to cis-aconitate(3-), cytoplasmic, EC 4.2.1.3
   citrate <-> cis-aconitate + H2O  (cytoplasm)
   Genes: ACON2_SCHPO or ACON_SCHPO
   KEGG R01325; MetaNetX MNXR95386

5. cis-aconitate(3-) to isocitrate, EC 4.2.1.3
   cis-aconitate + H2O <-> isocitrate  (cytoplasm)
   Genes: ACON2_SCHPO or ACON_SCHPO
   MetaNetX MNXR95387

6. glutamine synthetase, EC 6.3.1.2
   ammonium + ATP + L-glutamate -> ADP + H+ + L-glutamine + phosphate  (cytoplasm)
   Genes: GLNA_SCHPO
   MetaNetX MNXR100024

7. glycine hydroxymethyltransferase, EC 2.1.2.1
   L-serine + THF <-> 5,10-methylenetetrahydrofolate + H2O + L-glycine  (cytoplasm)
   Genes: GLYD_SCHPO or GLYM_SCHPO
   KEGG R00945; MetaNetX MNXR100142

8. glycine hydroxymethyltransferase, EC 2.1.2.1
   L-serine + THF <-> 5,10-methylenetetrahydrofolate + H2O + L-glycine  (mitochondrion)
   Genes: GLYD_SCHPO or GLYM_SCHPO
   KEGG R00945; MetaNetX MNXR100142

9. glycine cleavage system, EC 1.4.4.2, 1.8.1.4, 2.1.2.10
   L-glycine + NAD + THF -> 5,10-methylenetetrahydrofolate + ammonium + CO2 + NADH  (mitochondrion)
   Genes: GCSH_SCHPO and GCST_SCHPO and DLDH_SCHPO and GCSP_SCHPO

10. glycine-cleavage complex (lipoamide), EC 1.4.4.2, 1.8.1.4, 2.1.2.10
   H+ + L-glycine + lipoamide -> CO2 + S(8)-aminomethyldihydrolipoamide  (mitochondrion)
   Genes: GCSH_SCHPO and GCST_SCHPO and DLDH_SCHPO and GCSP_SCHPO
   MetaNetX MNXR100065

11. glycine-cleavage system (lipoamide), EC 1.4.4.2, 1.8.1.4, 2.1.2.10
   S(8)-aminomethyldihydrolipoamide + THF -> 5,10-methylenetetrahydrofolate + ammonium + dihydrolipoamide  (mitochondrion)
   Genes: GCSH_SCHPO and GCST_SCHPO and DLDH_SCHPO and GCSP_SCHPO

12. glycine-cleavage complex (lipoamide), EC 1.2.4.2, 1.4.4.2, 1.8.1.4, 2.1.2.10, 2.3.1.61
   dihydrolipoamide + NAD -> H+ + lipoamide + NADH  (mitochondrion)
   Genes: (GCSH_SCHPO and GCST_SCHPO and DLDH_SCHPO and GCSP_SCHPO) or (ODO2_SCHPO and DLDH_SCHPO and ODO1_SCHPO)
   KEGG R01698; MetaNetX MNXR100066

13. oxoglutarate dehydrogenase (lipoamide), EC 1.2.4.2, 1.8.1.4, 2.3.1.61
   2-oxoglutarate + H+ + lipoamide -> CO2 + S(8)-succinyldihydrolipoamide  (mitochondrion)
   Genes: ODO2_SCHPO and DLDH_SCHPO and ODO1_SCHPO
   MetaNetX MNXR95657

14. oxoglutarate dehydrogenase (dihydrolipoamide S-succinyltransferase), EC 1.2.4.2, 1.8.1.4, 2.3.1.61
   CoA + S(8)-succinyldihydrolipoamide -> dihydrolipoamide + succinyl-CoA  (mitochondrion)
   Genes: ODO2_SCHPO and DLDH_SCHPO and ODO1_SCHPO
   MetaNetX MNXR95656

15. glycine-cleavage complex (lipoylprotein), EC 1.4.4.2, 1.8.1.4, 2.1.2.10
   H+ + L-glycine + lipoylprotein -> CO2 + S(8)-aminomethyldihydrolipoylprotein  (mitochondrion)
   Genes: GCSH_SCHPO and GCST_SCHPO and DLDH_SCHPO and GCSP_SCHPO
   KEGG R03425; MetaNetX MNXR100067

16. glycine-cleavage complex (lipoylprotein), EC 1.4.4.2, 1.8.1.4, 2.1.2.10
   S(8)-aminomethyldihydrolipoylprotein + THF -> 5,10-methylenetetrahydrofolate + ammonium + dihydrolipoylprotein  (mitochondrion)
   Genes: GCSH_SCHPO and GCST_SCHPO and DLDH_SCHPO and GCSP_SCHPO

17. glycine-cleavage complex (lipoylprotein), EC 1.4.4.2, 1.8.1.4, 2.1.2.10
   dihydrolipoylprotein + NAD -> H+ + lipoylprotein + NADH  (mitochondrion)
   Genes: GCSH_SCHPO and GCST_SCHPO and DLDH_SCHPO and GCSP_SCHPO
   KEGG R03815; MetaNetX MNXR100069

18. malate dehydrogenase, EC 1.1.1.37
   (S)-malate + NAD <-> H+ + NADH + oxaloacetate  (mitochondrion)
   Genes: MDHM_SCHPO
   KEGG R00342; MetaNetX MNXR101439

19. citrate synthase, EC 2.3.3.1
   acetyl-CoA + H2O + oxaloacetate -> citrate + CoA + H+  (mitochondrion)
   Genes: CISY_SCHPO
   MetaNetX MNXR96920

20. citrate to cis-aconitate(3-), EC 4.2.1.3
   citrate <-> cis-aconitate + H2O  (mitochondrion)
   Genes: ACON2_SCHPO or ACON_SCHPO
   KEGG R01325; MetaNetX MNXR95386

21. cis-aconitate(3-) to isocitrate, EC 4.2.1.3
   cis-aconitate + H2O <-> isocitrate  (mitochondrion)
   Genes: ACON2_SCHPO or ACON_SCHPO
   KEGG R01900; MetaNetX MNXR95387

22. pyruvate dehydrogenase, EC 1.2.4.1, 1.8.1.4, 2.3.1.12
   CoA + NAD + pyruvate -> acetyl-CoA + CO2 + NADH  (mitochondrion)
   Genes: ODPB_SCHPO and ODPA_SCHPO and DLDH_SCHPO and ODPX_SCHPO and ODP2_SCHPO
   KEGG R00209; MetaNetX MNXR102425

23. acetyl-CoA C-acetyltransferase, EC 2.3.1.9
   2 acetyl-CoA <-> acetoacetyl-CoA + CoA  (mitochondrion)
   Genes: THIL_SCHPO
   MetaNetX MNXR95194

24. tetrahydrofolate aminomethyltransferase, EC 1.4.4.2, 1.8.1.4, 2.1.2.10
   5,10-methenyl-THF + H2O -> 5-formyltetrahydrofolic acid + H+  (mitochondrion)
   Genes: GCSH_SCHPO and GCST_SCHPO and DLDH_SCHPO and GCSP_SCHPO
   MetaNetX MNXR99614

Genes: THIL_SCHPO, CATA_SCHPO, ACON2_SCHPO, ACON_SCHPO, CISY_SCHPO, GLNA_SCHPO, GCSH_SCHPO, GCST_SCHPO, DLDH_SCHPO, GCSP_SCHPO, GLYD_SCHPO, GLYM_SCHPO, ODO2_SCHPO, ODO1_SCHPO, MDHM_SCHPO, ODPB_SCHPO, ODPA_SCHPO, ODPX_SCHPO, ODP2_SCHPO

Subsystem: Glyoxylate and dicarboxylate metabolism